Pathway: RNA polymerase - Flavobacterium pallidum
KEGG pathway fpal03020
Organism: Flavobacterium pallidum (Prokaryotes > Bacteria > Bacteroidota > Flavobacterium)
Projected from a reference pathway through KEGG orthologs, so not all of it need apply to this organism.
Class: Genetic Information Processing > Transcription

## Genes
- rpoB (HYN49_06670): DNA-directed RNA polymerase subunit beta [K03043; EC 2.7.7.6]
- rpoC (HYN49_06665): DNA-directed RNA polymerase subunit beta' [K03046; EC 2.7.7.6]
- HYN49_00495: DNA-directed RNA polymerase subunit alpha [K03040; EC 2.7.7.6]
